EMBL GEMs Tepidimonas fonticaldi PL17: Membrane Metabolism
Organism: Tepidimonas fonticaldi PL17
9 reactions and 1 gene.
The model file names no subsystems; reactions are grouped by the subsystem or pathway that their identifiers have in BiGG, VMH, KEGG or MetaCyc, so a group may be only a fragment of its pathway.

1. FASm220
   3 H+ + (S)-Methylmalonyl-CoA + 2 NADPH + Arachidic acid => CO2 + CoA + H2O + 2 NADP+ + Methyl behenic acid  (cytosol)
   Genes: WP_068608518.1

2. FASm240
   3 H+ + (S)-Methylmalonyl-CoA + 2 NADPH + Methyl behenic acid => CO2 + CoA + H2O + 2 NADP+ + Dimethyl lignoceric acid  (cytosol)
   Genes: WP_068608518.1

3. FASm260
   3 H+ + (S)-Methylmalonyl-CoA + 2 NADPH + Dimethyl lignoceric acid => CO2 + CoA + H2O + 2 NADP+ + Tri-methyl hexacosanoate  (cytosol)
   Genes: WP_068608518.1

4. FASm280
   3 H+ + (S)-Methylmalonyl-CoA + 2 NADPH + Tri-methyl hexacosanoate => CO2 + CoA + H2O + 2 NADP+ + Tetra-methyl octacosanoate  (cytosol)
   Genes: WP_068608518.1

5. PDIMAS
   2 H+ + 2 Tetra-methyl octacosanoate + Phthiocerol A => 2 H2O + Phthiocerol dimycocerosate A (Mtb)  (cytosol)

6. PREPTHS
   14 H+ + 2 Malonyl-CoA + 2 (S)-Methylmalonyl-CoA + 10 NADPH + Eicosanoyl-ACP (n-C20:0) => 2 CO2 + 4 CoA + 5 H2O + 10 NADP+ + Phthiocerol precursor bound ACP  (cytosol)

7. PREPHACPH
   H2O + Phthiocerol precursor bound ACP => Acyl carrier protein + H+ + Phthiocerol precursor  (cytosol)

8. PHTHDLS
   H+ + Phthiocerol precursor => CO2 + Phthiodolone  (cytosol)

9. PHTHS
   S-Adenosyl-L-methionine + NADPH + Phthiodolone => S-Adenosyl-L-homocysteine + NADP+ + Phthiocerol A  (cytosol)